Organism: Allium sativum
Source: MapMan bin assignment (PLAZA 5.0)

Lysine N-methyltransferase (1):
Asa6G06249

ATP-dependent activase (2):
Asa3G01244, Asa3G04551

Phosphatase (1):
Asa6G00068

Subgroup 4 (2):
Asa4G05319, Asa4G05320

RbcL-mRNA stability factor (1):
Asa1G02552

MapMan bin: Photosynthesis > calvin cycle > ribulose-1,5-bisphosphat carboxylase/oxygenase (RuBisCo) activity > RuBisCo regulation
Identifier: 1.2.1.3
Parent bin: Photosynthesis > calvin cycle > ribulose-1,5-bisphosphat carboxylase/oxygenase (RuBisCo) activity
Child terms with annotated genes: Photosynthesis > calvin cycle > ribulose-1,5-bisphosphat carboxylase/oxygenase (RuBisCo) activity > RuBisCo regulation > lysine N-methyltransferase (RbcMT) (1); Photosynthesis > calvin cycle > ribulose-1,5-bisphosphat carboxylase/oxygenase (RuBisCo) activity > RuBisCo regulation > ATP-dependent activase (RCA) (2); Photosynthesis > calvin cycle > ribulose-1,5-bisphosphat carboxylase/oxygenase (RuBisCo) activity > RuBisCo regulation > xylulose-1,5-bisphosphate phosphatase (CbbY) (1); Photosynthesis > calvin cycle > ribulose-1,5-bisphosphat carboxylase/oxygenase (RuBisCo) activity > RuBisCo regulation > carboxy-D-arabinitol-1-phosphatase (CA1PP) (2); Photosynthesis > calvin cycle > ribulose-1,5-bisphosphat carboxylase/oxygenase (RuBisCo) activity > RuBisCo regulation > rbcL-mRNA stability factor (MRL1) (1)
